# RNA processing > pre-mRNA splicing > U12-type-intron-specific minor spliceosome > splicing factor (RBM48)

Organism: Malus domestica
Source: MapMan bin assignment (PLAZA 5.0)

Genes assigned to this bin (1):
- MD11G1211500

Identifier: 16.2.4.4
Parent bin: RNA processing > pre-mRNA splicing > U12-type-intron-specific minor spliceosome
